Photosynthesis > photophosphorylation > chlororespiration > NADH dehydrogenase-like (NDH) complex > subcomplex B > component PnsB5/NDH18
Cenchrus purpureus, MapMan bin assignment (PLAZA 5.0)

Identifier: 1.1.8.1.3.5
Parent bin: Photosynthesis > photophosphorylation > chlororespiration > NADH dehydrogenase-like (NDH) complex > subcomplex B

Genes assigned to this bin (2):
- GWHGAORA030336
- GWHGAORA046069
